Chorismate biosynthesis in Roseateles chitinivorans

Class: Metabolic intermediate biosynthesis. Proteins placed by automatic annotation (unreviewed entries).

Sub-pathway: chorismate from D-erythrose 4-phosphate and phosphoenolpyruvate
Step 1 of 7: 3-deoxy-7-phosphoheptulonate synthase (EC 2.5.1.54). Genes: CS062_06070 (A0A2G9CC69), CS062_01890 (A0A2G9CEV5)
  D-erythrose 4-phosphate + phosphoenolpyruvate + H2O = 7-phospho-2-dehydro-3-deoxy-D-arabino-heptonate + phosphate [RHEA:14717]
Step 2 of 7: 3-dehydroquinate synthase (EC 4.2.3.4). Genes: aroB (CS062_03305, A0A2G9CDZ7)
  7-phospho-2-dehydro-3-deoxy-D-arabino-heptonate = 3-dehydroquinate + phosphate [RHEA:21968]
Step 3 of 7: 3-dehydroquinate dehydratase (EC 4.2.1.10). Genes: aroQ (CS062_00560, A0A2G9CF46)
  3-dehydroquinate = 3-dehydroshikimate + H2O [RHEA:21096]
Step 4 of 7: shikimate dehydrogenase (NADP(+)) (EC 1.1.1.25). Genes: aroE (CS062_00580, A0A2G9CHG4)
  shikimate + NADP(+) = 3-dehydroshikimate + NADPH + H(+) [RHEA:17737]
Step 5 of 7: shikimate kinase (EC 2.7.1.71). Genes: aroK (CS062_03300, A0A2G9CGM6)
  shikimate + ATP = 3-phosphoshikimate + ADP + H(+) [RHEA:13121]
Step 6 of 7: 3-phosphoshikimate 1-carboxyvinyltransferase (EC 2.5.1.19). Genes: cmk (CS062_07060, A0A2G9CBZ2)
  3-phosphoshikimate + phosphoenolpyruvate = 5-O-(1-carboxyvinyl)-3-phosphoshikimate + phosphate [RHEA:21256]
Step 7 of 7: chorismate synthase (EC 4.2.3.5). Genes: aroC (CS062_08580, A0A2G9CB39)
  5-O-(1-carboxyvinyl)-3-phosphoshikimate = chorismate + phosphate [RHEA:21020]
